# Sulfur metabolism - Glycocaulis abyssi
KEGG pathway gaby00920
Organism: Glycocaulis abyssi (Prokaryotes > Bacteria > Alphaproteobacteria > Glycocaulis)
Derived from the reference map by orthology, which does not show that the pathway is active here.
Only part of this genome's gene assignments is listed here.
Class: Metabolism > Energy metabolism

[Assimilatory sulfate reduction, sulfate => H2S (module M00176, partly present)]
1) Sulfate <=> Adenylyl sulfate. ATP + Sulfate <=> Diphosphate + Adenylyl sulfate (R00529, EC 2.7.7.4). Catalysed by bifunctional enzyme CysN/CysC: cysN (AB6B38_07340); sulfate adenylyltransferase subunit 2: cysD (AB6B38_07335).
2) Adenylyl sulfate => 3'-Phosphoadenylyl sulfate. ATP + Adenylyl sulfate <=> ADP + 3'-Phosphoadenylyl sulfate (R00509, EC 2.7.1.25). Catalysed by bifunctional enzyme CysN/CysC: cysN.
3) 3'-Phosphoadenylyl sulfate => Sulfite. Thioredoxin + 3'-Phosphoadenylyl sulfate <=> Thioredoxin disulfide + Sulfite + Adenosine 3',5'-bisphosphate (R02021, EC 1.8.4.8). Catalysed by phosphoadenosine phosphosulfate reductase: AB6B38_02760.
4) Sulfite <=> Hydrogen sulfide. Reaction R00858 or R00859.

[Further reactions]
3-(Methylthio)propanoyl-CoA => 3-(Methylthio)acryloyl-CoA. 3-(Methylthio)propanoyl-CoA + Acceptor <=> 3-(Methylthio)acryloyl-CoA + Reduced acceptor (R11130, EC 1.3.99.41). Catalysed by 3-(methylsulfanyl)propanoyl-CoA dehydrogenase: AB6B38_07920.
L-Serine => O-Acetyl-L-serine. L-Serine + Acetyl-CoA <=> O-Acetyl-L-serine + CoA (R00586, EC 2.3.1.30). Catalysed by serine O-acetyltransferase: cysE (AB6B38_02000).
3'-Phosphoadenylyl sulfate => Adenylyl sulfate. 3'-Phosphoadenylyl sulfate + H2O <=> Adenylyl sulfate + Orthophosphate (R00508, EC 3.1.3.7). Catalysed by 3'(2'), 5'-bisphosphate nucleotidase: cysQ (AB6B38_08410).

[Modules complete in this genome]
Cysteine biosynthesis, serine => cysteine (M00021)
